One subsystem of AGORA2 Lactobacillus antri DSM 16041, a genome-scale metabolic model of Lactobacillus antri DSM 16041, version 2.01: 5 reactions and 3 genes.
Reactions are grouped by the subsystem they have in other AGORA2 strains.

reaction | equation | compartment | EC | gene rule | PMID
4-(cytidine 5-diphospho)-2-C-methyl-D-erythritol kinase | 4-(cytidine 5-diphospho)-2-C-methyl-D-erythritol + ATP -> 2-phospho-4-(cytidine 5-diphospho)-2-C-methyl-D-erythritol + ADP + H+ | cytoplasm | 2.7.1.148 | 525309.3.peg.1961 | -
1-deoxy-D-xylulose 5-phosphate synthase | Glyceraldehyde 3-phosphate + H+ + Pyruvate -> CO2 + 1-deoxy-D-xylulose 5-phosphate | cytoplasm | 4.1.3.37 | 525309.3.681.peg | -
geranylgeranyltranstransferase | 2-trans,6-trans,10-trans-geranylgeranyl diphosphate(3-) + Isopentenyl diphosphate -> all-trans-Pentaprenyl diphosphate + Diphosphate | cytoplasm | 2.5.1.81 | 525309.3.peg.1009 | -
trans-pentaprenyltranstransferase | Isopentenyl diphosphate + all-trans-Pentaprenyl diphosphate -> all-trans-Hexaprenyl diphosphate + Diphosphate | cytoplasm | 2.5.1.90 | 525309.3.peg.1009 | -
trans-hexaprenyltranstransferase | all-trans-Hexaprenyl diphosphate + Isopentenyl diphosphate -> all-trans-Heptaprenyl diphosphate + Diphosphate | cytoplasm | 2.5.1.30 | 525309.3.peg.1009 | -

Subsystem: Terpenoid backbone biosynthesis